Myo-inositol degradation into D-glucuronate in Kluyveromyces lactis NRRL Y-1140

Class: Polyol metabolism. Proteins placed by automatic annotation (unreviewed entries).

Sub-pathway: D-glucuronate from myo-inositol
Step 1 of 1: inositol oxygenase (EC 1.13.99.1). Genes: KLLA0_E10737g (Q6CNQ4)
  myo-inositol + O2 = D-glucuronate + H2O + H(+) [RHEA:23696]
